Biotin biosynthesis in Salinicola corii

Class: Cofactor biosynthesis. Proteins placed by automatic annotation (unreviewed entries).

Sub-pathway: 7,8-diaminononanoate from 8-amino-7-oxononanoate (SAM route)
Step 1 of 1: adenosylmethionine--8-amino-7-oxononanoate transaminase (EC 2.6.1.62). Genes: bioA (F0A16_19640, A0A640WAW6)
  (8S)-8-amino-7-oxononanoate + S-adenosyl-L-methionine = S-adenosyl-4-methylsulfanyl-2-oxobutanoate + (7R,8S)-7,8-diammoniononanoate [RHEA:16861]

Sub-pathway: biotin from 7,8-diaminononanoate
Step 1 of 2: dethiobiotin synthase (EC 6.3.3.3). Genes: bioD (F0A16_19635, A0A640W9S5)
  (7R,8S)-7,8-diammoniononanoate + CO2 + ATP = (4R,5S)-dethiobiotin + ADP + phosphate + 3 H(+) [RHEA:15805]
Step 2 of 2: biotin synthase (EC 2.8.1.6). Genes: bioB (F0A16_19615, A0A640W7U9)
  (4R,5S)-dethiobiotin + (sulfur carrier)-SH + 2 reduced [2Fe-2S]-[ferredoxin] + 2 S-adenosyl-L-methionine = (sulfur carrier)-H + biotin + 2 5'-deoxyadenosine + 2 L-methionine + 2 oxidized [2Fe-2S]-[ferredoxin] [RHEA:22060]

Not placed at a step:
Member: malonyl-[acyl-carrier protein] O-methyltransferase (EC 2.1.1.197). Genes: bioC (F0A16_19630, A0A640W7X3)
  malonyl-[ACP] + S-adenosyl-L-methionine = malonyl-[ACP] methyl ester + S-adenosyl-L-homocysteine [RHEA:17105]
Member: 8-amino-7-oxononanoate synthase (EC 2.3.1.47). Genes: bioF (F0A16_19620, A0A640W9M2)
  6-carboxyhexanoyl-[ACP] + L-alanine + H(+) = (8S)-8-amino-7-oxononanoate + holo-[ACP] + CO2 [RHEA:42288]
